UDP-N-acetyl-alpha-D-glucosamine biosynthesis in Vibrio aquimaris

Class: Nucleotide-sugar biosynthesis. Proteins placed by automatic annotation (unreviewed entries).

Sub-pathway: UDP-N-acetyl-alpha-D-glucosamine from N-acetyl-alpha-D-glucosamine 1-phosphate
Step 1 of 1: UDP-N-acetylglucosamine diphosphorylase (EC 2.7.7.23); glucosamine-1-phosphate N-acetyltransferase (EC 2.3.1.157). Genes: glmU (FIV01_14635, A0A5P9CN16)
  N-acetyl-alpha-D-glucosamine 1-phosphate + UTP + H(+) = UDP-N-acetyl-alpha-D-glucosamine + diphosphate [RHEA:13509]
  alpha-D-glucosamine 1-phosphate + acetyl-CoA = N-acetyl-alpha-D-glucosamine 1-phosphate + CoA + H(+) [RHEA:13725]
